One subsystem of Path2Models BMID000000142146, a genome-scale metabolic model of Thiomonas sp. (strain 3As): 20 reactions and 19 genes.
The model assigns no subsystems; reactions are grouped by the KEGG pathway of their KEGG reaction, so a group may be only a fragment of its pathway. Arrows are two-way because the pipeline did not curate directions.

reaction | equation | compartment | EC | gene rule | PMID
protoheme IX farnesyltransferase | H2O + heme b + Farnesyl diphosphate ⇌ diphosphate(3-) + ferroheme o | intracellular | 2.5.1.- | cyoE [THI_2988] | -
R07412 | ferroheme o ⇌ heme a | intracellular | - | THI_RS13785 [THI_2989] | -
L-glutamate:tRNA(Glu) ligase (AMP-forming) | ATP + L-glutamate + tRNA(Glu) ⇌ diphosphate(3-) + AMP + L-glutamyl-tRNA(Glu) | intracellular | 6.1.1.17, 6.1.1.24 | gltX [THI_2691] | -
L-glutamate-semialdehyde: NADP+ oxidoreductase(L-glutamyl-tRNA(Glu)-forming) | H(+) + NADPH + L-glutamyl-tRNA(Glu) ⇌ (S)-4-amino-5-oxopentanoic acid zwitterion + NADP(+) + tRNA(Glu) | intracellular | 1.2.1.70 | hemA [THI_3030] | -
(S)-4-Amino-5-oxopentanoate 4,5-aminomutase | 5-aminolevulinate ⇌ (S)-4-amino-5-oxopentanoic acid zwitterion | intracellular | 5.4.3.8 | THI_RS00870 [THI_0190] or hemL [THI_2935] | -
protoheme ferro-lyase (protoporphyrin-forming) | 2 H(+) + heme b ⇌ Fe(2+) + Protoporphyrin | intracellular | 4.99.1.1 | hemH [THI_2090] | -
S-adenosyl-L-methionine:uroporphyrin-III C-methyltransferase | H(+) + 2 S-adenosyl-L-homocysteine + dihydrosirohydrochlorin ⇌ 2 S-adenosyl-L-methionine + uroporphyrinogen III(8-) | intracellular | 2.1.1.107 | THI_RS10405 [THI_2266] or cobA [THI_3140] or cobA [THI_3594] | -
coproporphyrinogen-III:S-adenosyl-L-methionine oxidoreductase(decarboxylating) | 2 CO(2) + 2 5'-deoxyadenosine + protoporphyrinogen(2-) + 2 L-methionine zwitterion ⇌ 2 S-adenosyl-L-methionine + coproporphyrinogen III(4-) | intracellular | 1.3.99.22 | hemW [THI_3202] or hemN [THI_3789] or hemF [THI_2743] | -
Coproporphyrinogen:oxygen oxidoreductase(decarboxylating) | 2 H(+) + dioxygen + coproporphyrinogen III(4-) ⇌ 2 CO(2) + 2 H2O + protoporphyrinogen(2-) | intracellular | 1.3.3.3 | hemF [THI_2743] or hemW [THI_3202] or hemN [THI_3789] | -
Uroporphyrinogen-III carboxy-lyase | 4 H(+) + uroporphyrinogen III(8-) ⇌ 4 CO(2) + coproporphyrinogen III(4-) | intracellular | 4.1.1.37 | hemE [THI_3745] | -
Uroporphyrinogen I carboxy-lyase | 4 H(+) + uroporphyrinogen I ⇌ 4 CO(2) + coproporphyrinogen I | intracellular | 4.1.1.37 | hemE [THI_3745] | -
Hydroxymethylbilane hydro-lyase(cyclizing) | H2O + uroporphyrinogen III(8-) ⇌ preuroporphyrinogen(8-) | intracellular | 4.2.1.75 | THI_RS10410 [THI_2267] | -
porphobilinogen:(4-[2-carboxyethyl]-3-[carboxymethyl]pyrrol-2-yl)methyltransferase (hydrolysing) | H2O + 4 porphobilinogen(1-) ⇌ 4 NH4(+) + preuroporphyrinogen(8-) | intracellular | 2.5.1.61, 4.2.1.24, 4.3.1.8 | hemC [THI_2268] | -
5-aminolevulinate hydro-lyase (adding 5-aminolevulinate and cyclizing; porphobilinogen-forming) | H(+) + 2 H2O + porphobilinogen(1-) ⇌ 2 5-aminolevulinate | intracellular | 4.2.1.24 | hemB [THI_0330] | -
sirohydrochlorin cobalt-lyase | H(+) + cobalt-sirohydrochlorin ⇌ Co(2+) + sirohydrochlorin | intracellular | 4.99.1.3 | THI_RS16610 [THI_3603] | -
ATP:cob(I)yrinic acid-a,c-diamide Cobeta-adenosyltransferase | H(+) + ATP + Cob(I)yrinate a,c diamide ⇌ adenosylcob(III)yrinate a,c-diamide + triphosphate(4-) | intracellular | 2.5.1.17 | THI_RS03620 [THI_0802] | -
ATP:cobinamide Cobeta-adenosyltransferase | H(+) + cob(I)inamide + ATP ⇌ triphosphate(4-) + adenosylcobinamide | intracellular | 2.5.1.17 | THI_RS03620 [THI_0802] | -
adenosylcobyric acid:(R)-1-aminopropan-2-ol ligase (ADP-forming) | H(+) + adenosylcobinamide + ADP + phosphate ⇌ (2R)-2-hydroxypropylammonium + ATP + adenosylcobyrate | intracellular | 6.3.1.10 | THI_RS05810 [THI_1274] | -
adenosylcobyric acid:(R)-1-aminopropan-2-yl phosphate ligase | H(+) + ADP + adenosylcobinamide phosphate(1-) + phosphate ⇌ (R)-1-ammoniopropan-2-yl phosphate(1-) + ATP + adenosylcobyrate | intracellular | 6.3.1.10 | THI_RS05810 [THI_1274] | -
adenosylcobinamide amidohydrolase | H2O + adenosylcobinamide ⇌ (2R)-2-hydroxypropylammonium + adenosylcobyrate | intracellular | 3.5.1.90 | THI_RS05810 [THI_1274] | -

Genes: hemW, hemN, hemF, cyoE, hemH, hemE, THI_RS10410, THI_RS10405, cobA, hemC, hemB, THI_RS00870, hemL, hemA, gltX, THI_RS16610, THI_RS03620, THI_RS13785, THI_RS05810

Subsystem: Porphyrin and chlorophyll metabolism